Protein lipoylation via endogenous pathway in Pseudaminobacter salicylatoxidans

Class: Protein modification. Proteins placed by automatic annotation (unreviewed entries).

Sub-pathway: protein N(6)-(lipoyl)lysine from octanoyl-[acyl-carrier-protein]
Step 1 of 2: lipoyl(octanoyl) transferase (EC 2.3.1.181). Genes: lipB (C7441_11794, A0A316BW89)
  octanoyl-[ACP] + L-lysyl-[protein] = N(6)-octanoyl-L-lysyl-[protein] + holo-[ACP] + H(+) [RHEA:17665]
Step 2 of 2: lipoyl synthase (EC 2.8.1.8). Genes: lipA (C7441_102189, A0A316C9A6)
  [[Fe-S] cluster scaffold protein carrying a second [4Fe-4S](2+) cluster] + N(6)-octanoyl-L-lysyl-[protein] + 2 oxidized [2Fe-2S]-[ferredoxin] + 2 S-adenosyl-L-methionine + 4 H(+) = [[Fe-S] cluster scaffold protein] + N(6)-[(R)-dihydrolipoyl]-L-lysyl-[protein] + 4 Fe(3+) + 2 hydrogen sulfide + 2 5'-deoxyadenosine + 2 L-methionine + 2 reduced [2Fe-2S]-[ferredoxin] [RHEA:16585]
